# Amino sugar and nucleotide sugar metabolism - Micromonospora aurantiaca
KEGG pathway mau00520
Organism: Micromonospora aurantiaca (Prokaryotes > Bacteria > Actinomycetota > Micromonospora)
Derived from the reference map by orthology, which does not show that the pathway is active here.
Class: Metabolism > Glycan biosynthesis and metabolism

[UDP-MurNAc biosynthesis, Fru-6P => UDP-MurNAc (module M00995, complete in this genome)]
1) D-Fructose 6-phosphate => D-Glucosamine 6-phosphate. L-Glutamine + D-Fructose 6-phosphate <=> L-Glutamate + D-Glucosamine 6-phosphate (R00768, EC 2.6.1.16). Catalysed by glutamine---fructose-6-phosphate transaminase (isomerizing): Micau_5453, Micau_5247.
2) D-Glucosamine 6-phosphate <=> alpha-D-Glucosamine 1-phosphate. alpha-D-Glucosamine 1-phosphate <=> D-Glucosamine 6-phosphate (R02060, EC 5.4.2.10). Catalysed by phosphoglucosamine mutase: Micau_5457.
3) alpha-D-Glucosamine 1-phosphate => N-Acetyl-alpha-D-glucosamine 1-phosphate. Acetyl-CoA + alpha-D-Glucosamine 1-phosphate <=> CoA + N-Acetyl-alpha-D-glucosamine 1-phosphate (R05332, EC 2.3.1.157). Catalysed by bifunctional UDP-N-acetylglucosamine pyrophosphorylase / glucosamine-1-phosphate N-acetyltransferase: Micau_0752.
4) N-Acetyl-alpha-D-glucosamine 1-phosphate => UDP-N-acetyl-alpha-D-glucosamine. UTP + N-Acetyl-alpha-D-glucosamine 1-phosphate <=> Diphosphate + UDP-N-acetyl-alpha-D-glucosamine (R00416, EC 2.7.7.23). Catalysed by bifunctional UDP-N-acetylglucosamine pyrophosphorylase / glucosamine-1-phosphate N-acetyltransferase: Micau_0752.
5) UDP-N-acetyl-alpha-D-glucosamine => UDP-N-acetyl-3-(1-carboxyvinyl)-D-glucosamine. Phosphoenolpyruvate + UDP-N-acetyl-alpha-D-glucosamine <=> UDP-N-acetyl-3-(1-carboxyvinyl)-D-glucosamine + Orthophosphate (R00660, EC 2.5.1.7). Catalysed by UDP-N-acetylglucosamine 1-carboxyvinyltransferase: Micau_4580, Micau_5124.
6) UDP-N-acetyl-3-(1-carboxyvinyl)-D-glucosamine => UDP-N-acetylmuramate. UDP-N-acetylmuramate + NAD+ <=> UDP-N-acetyl-3-(1-carboxyvinyl)-D-glucosamine + NADH + H+ (R03191, EC 1.3.1.98). Catalysed by UDP-N-acetylmuramate dehydrogenase: Micau_5683. Alternatively: UDP-N-acetylmuramate + NADP+ <=> UDP-N-acetyl-3-(1-carboxyvinyl)-D-glucosamine + NADPH + H+ (R03192, EC 1.3.1.98). Catalysed by UDP-N-acetylmuramate dehydrogenase: Micau_5683.

[UDP-Glc biosynthesis, Glc => UDP-Glc (module M00549, complete in this genome)]
1) alpha-D-Glucose => alpha-D-Glucose 6-phosphate. ATP + alpha-D-Glucose <=> ADP + alpha-D-Glucose 6-phosphate (R01786, EC 2.7.1.2). Catalysed by glucokinase: Micau_4198, Micau_4545, Micau_5779, Micau_2677, Micau_1340. Alternatively: Polyphosphate + alpha-D-Glucose <=> Polyphosphate + alpha-D-Glucose 6-phosphate (R02189, EC 2.7.1.63). Catalysed by polyphosphate glucokinase: Micau_5621.
2) alpha-D-Glucose 6-phosphate <=> D-Glucose 1-phosphate. D-Glucose 1-phosphate <=> alpha-D-Glucose 6-phosphate (R00959, EC 5.4.2.2). Catalysed by phosphoglucomutase: Micau_2111.
3) D-Glucose 1-phosphate <=> UDP-glucose. UTP + D-Glucose 1-phosphate <=> Diphosphate + UDP-glucose (R00289, EC 2.7.7.9). Catalysed by UTP--glucose-1-phosphate uridylyltransferase: Micau_0710, Micau_1839.

[GDP-Man biosynthesis, Fru-6P => GDP-Man (module M01000, complete in this genome)]
1) D-Fructose 6-phosphate <=> D-Mannose 6-phosphate. D-Mannose 6-phosphate <=> D-Fructose 6-phosphate (R00772, EC 5.3.1.8). Catalysed by mannose-6-phosphate isomerase: Micau_0996; glucose/mannose-6-phosphate isomerase: Micau_0994.
2) D-Mannose 6-phosphate <=> D-Mannose 1-phosphate (R01818, EC 5.4.2.8). Catalysed by phosphomannomutase: Micau_0808.
3) D-Mannose 1-phosphate <=> GDP-mannose. GTP + D-Mannose 1-phosphate <=> Diphosphate + GDP-mannose (R00885, EC 2.7.7.13). Catalysed by mannose-1-phosphate guanylyltransferase: Micau_0947.

[UDP-Gal biosynthesis, Gal => UDP-Gal (module M00554, complete in this genome)]
1) alpha-D-Galactose => alpha-D-Galactose 1-phosphate. ATP + alpha-D-Galactose <=> ADP + alpha-D-Galactose 1-phosphate (R01092, EC 2.7.1.6). Catalysed by galactokinase: Micau_0759.
2) alpha-D-Galactose 1-phosphate <=> UDP-alpha-D-galactose. UDP-glucose + alpha-D-Galactose 1-phosphate <=> D-Glucose 1-phosphate + UDP-alpha-D-galactose (R00955, EC 2.7.7.12). Catalysed by UDPglucose--hexose-1-phosphate uridylyltransferase: Micau_5380.

[UDP-MurNAc biosynthesis, anhMurNAc => UDP-MurNAc (module M00996, partly present)]
1) 1,6-Anhydro-N-acetyl-beta-muramate => N-Acetylmuramic acid 6-phosphate. ATP + 1,6-Anhydro-N-acetyl-beta-muramate + H2O <=> ADP + N-Acetylmuramic acid 6-phosphate (R12755, EC 2.7.1.170). Catalysed by anhydro-N-acetylmuramic acid kinase: Micau_1606.
2) N-Acetylmuramic acid 6-phosphate => N-Acetylmuramate. Reaction R11785. No gene is listed for this step.
3) N-Acetylmuramate => N-Acetylmuramic acid alpha-1-phosphate. Reaction R11024. No gene is listed for this step.
4) N-Acetylmuramic acid alpha-1-phosphate => UDP-N-acetylmuramate. N-Acetylmuramic acid alpha-1-phosphate + UTP <=> UDP-N-acetylmuramate + Diphosphate (R11025, EC 2.7.7.99). Catalysed by N-acetyl-alpha-D-muramate 1-phosphate uridylyltransferase: Micau_4560.

[Further reactions]
* UDP-glucose => UDP-glucuronate. UDP-glucose + H2O + 2 NAD+ <=> UDP-glucuronate + 2 NADH + 2 H+ (R00286, EC 1.1.1.22). Catalysed by UDPglucose 6-dehydrogenase: Micau_0940.
* UDP-glucose <=> UDP-alpha-D-galactose (R00291, EC 5.1.3.2). Catalysed by UDP-glucose 4-epimerase: Micau_5653, Micau_0760, Micau_2117, Micau_1848, Micau_0302.
* Chitin => N-Acetyl-D-glucosamine. Chitin + H2O <=> N-Acetyl-D-glucosamine + Chitin (R01206, EC 3.2.1.14). Catalysed by chitinase: Micau_4514, Micau_5783, Micau_2043.
* N-Acetyl-D-mannosamine 6-phosphate <=> N-Acetyl-D-glucosamine 6-phosphate. N-Acetyl-D-glucosamine 6-phosphate <=> N-Acetyl-D-mannosamine 6-phosphate (R02087, EC 5.1.3.9). Catalysed by N-acylglucosamine-6-phosphate 2-epimerase: Micau_4199, Micau_2678.
* N-Acetyl-D-glucosamine 6-phosphate => D-Glucosamine 6-phosphate. N-Acetyl-D-glucosamine 6-phosphate + H2O <=> D-Glucosamine 6-phosphate + Acetate (R02059, EC 3.5.1.25). Catalysed by N-acetylglucosamine-6-phosphate deacetylase: Micau_5780.
* Chitin => Chitobiose. Chitin + H2O <=> Chitobiose + Chitin (R02334, EC 3.2.1.14). Catalysed by chitinase: Micau_4514, Micau_5783, Micau_2043.
* Chitobiose => N-Acetyl-D-glucosamine. Chitobiose + H2O <=> 2 N-Acetyl-D-glucosamine (R00022, EC 3.2.1.52). Catalysed by beta-N-acetylhexosaminidase: Micau_1235, Micau_2232; hexosaminidase: Micau_4813.
* N-Acetylmuramic acid 6-phosphate <=> N-Acetyl-D-glucosamine 6-phosphate. (R)-Lactate + N-Acetyl-D-glucosamine 6-phosphate <=> N-Acetylmuramic acid 6-phosphate + H2O (R08555, EC 4.2.1.126). Catalysed by N-acetylmuramic acid 6-phosphate etherase: Micau_5031.
* alpha-D-Glucose 6-phosphate <=> beta-D-Fructose 6-phosphate (R02740, EC 5.3.1.9). Catalysed by glucose-6-phosphate isomerase: Micau_3594, Micau_4329; glucose/mannose-6-phosphate isomerase: Micau_0994.
* alpha-D-Glucose 6-phosphate <=> D-Fructose 6-phosphate (R13199, EC 5.3.1.9). Catalysed by glucose-6-phosphate isomerase: Micau_3594, Micau_4329; glucose/mannose-6-phosphate isomerase: Micau_0994.
* D-Glucose 1-phosphate <=> ADP-glucose. ATP + D-Glucose 1-phosphate <=> Diphosphate + ADP-glucose (R00948, EC 2.7.7.27). Catalysed by glucose-1-phosphate adenylyltransferase: Micau_2110.
* 1,4-beta-D-Xylan => D-Xylose. D-Xylose + 1,4-beta-D-Xylan <=> 1,4-beta-D-Xylan + H2O (R01433, EC 3.2.1.37). Catalysed by xylan 1,4-beta-xylosidase: Micau_3919.
* Arabinan => L-Arabinose. Arabinan + H2O <=> Arabinan + L-Arabinose (R01762, EC 3.2.1.55). Catalysed by alpha-L-arabinofuranosidase: Micau_5626; arabinoxylan arabinofuranohydrolase: Micau_1958, Micau_2688; non-reducing end alpha-L-arabinofuranosidase: Micau_2567.

[Other genes on the map]
* Micau_2128: nucleotide sugar dehydrogenase [K13015; EC 1.1.1.136]
* Micau_2097: hypothetical protein [K13018; EC 2.3.1.201]
* Micau_0093: NAD-dependent epimerase/dehydratase [K12454; EC 5.1.3.10]

[Modules complete in this genome]
* UDP-Glc biosynthesis, Glc => UDP-Glc (M00549)
* UDP-Gal biosynthesis, Gal => UDP-Gal (M00554)
* UDP-GlcNAc biosynthesis, prokaryotes, Fru-6P => UDP-GlcNAc (M00909)
* UDP-MurNAc biosynthesis, Fru-6P => UDP-MurNAc (M00995)
* GDP-Man biosynthesis, Fru-6P => GDP-Man (M01000)
